Organism: Rattus norvegicus (translated from human by orthology)
Modification: phosphorylation
Evidence: text mining, prediction, high-throughput screens or automatic expansion of pathway diagrams; not curated as such by hand; the effect may be indirect

Proteins and sites reported downstream:
Anxa2: Tyr24 [REACH, Sparser; PMID 33941853]
Pdpk1: Ser244 [REACH; PMID 20837138]
Ptk2: Tyr928 [REACH; PMID 21818544]

Upstream protein: A0A8I5ZQ88